Organism: Oryza brachyantha
Source: MapMan bin assignment (PLAZA 5.0)

Genes assigned to this bin (3):
- LOC102715663 (cyclin-dependent kinase C-1)
- LOC102702679 (cyclin-dependent kinase C-3)
- OB01G53630

MapMan bin: Protein modification > phosphorylation > CMGC protein kinase superfamily > CDK protein kinase families > protein kinase (CDKC)
Identifier: 18.4.3.1.3
Parent bin: Protein modification > phosphorylation > CMGC protein kinase superfamily > CDK protein kinase families
